EMBL GEMs Nocardia pseudobrasiliensis NBRC 108224: Tyrosine metabolism
Organism: Nocardia pseudobrasiliensis NBRC 108224
7 reactions and 6 genes.
The model file names no subsystems; reactions are grouped by the subsystem or pathway that their identifiers have in BiGG, VMH, KEGG or MetaCyc, so a group may be only a fragment of its pathway.

1. 4 Hydroxyphenylpyruvateoxygen oxidoreductase, EC 1.13.11.27
   3-(4-Hydroxyphenyl)pyruvate + O2 -> CO2 + Homogentisate  (cytosol)
   Genes: WP_067993888.1

2. Homogentisateoxygen 1 2 oxidoreductase  decyclizing, EC 1.13.11.5
   O2 + Homogentisate -> H+ + 4 Maleylacetoacetate  (cytosol)
   Genes: WP_068006191.1

3. Maleylacetoacetate isomerase, EC 5.2.1.2
   4 Maleylacetoacetate -> 4 Fumarylacetoacetate  (cytosol)

4. Fumarylacetoacetase, EC 3.7.1.2
   H2O + 4 Fumarylacetoacetate -> Acetoacetate + Fumarate + H+  (cytosol)
   Genes: WP_082876424.1

5. 5 carboxymethyl 2 hydroxymuconate delta isomerase, EC 5.3.3.10
   5-Carboxymethyl-2-hydroxymuconate -> 5-Carboxy-2-oxohept-3-enedioate  (cytosol)

6. 2-hydroxyhepta-2,4-diene-1,7-dioate isomerase
   2-Hydroxyhepta-2-4-dienedioate <-> 2-Oxohept-3-ene-1,7-dioate  (cytosol)
   Genes: WP_067995069.1

7. 2-oxo-hept-3-ene-1,7-dioate hydratase, EC 4.2.1.-
   H2O + 2-Oxohept-3-ene-1,7-dioate -> 2,4-Dihydroxyhept-2-enedioate  (cytosol)
   Genes: WP_067994457.1 or WP_067997931.1